L-lysine degradation via saccharopine pathway in Histidinibacterium aquaticum

Class: Amino-acid degradation. Proteins placed by automatic annotation (unreviewed entries).

Sub-pathway: glutaryl-CoA from L-lysine
Step 6 of 6: dihydrolipoyllysine-residue succinyltransferase (EC 2.3.1.61). Genes: odhB (F3S47_18215, A0A5J5GAV1)
  N(6)-[(R)-dihydrolipoyl]-L-lysyl-[protein] + succinyl-CoA = N(6)-[(R)-S(8)-succinyldihydrolipoyl]-L-lysyl-[protein] + CoA [RHEA:15213]
